map04900 - Drosophila miranda
KEGG pathway dmn04900
Organism: Drosophila miranda (Eukaryotes > Animals > Insects > Diptera)
Projected from a reference pathway through KEGG orthologs, so not all of it need apply to this organism.

[Genes]
108165559: 3beta-hydroxy-Delta5-steroid dehydrogenase / steroid Delta-isomerase [K00070; EC 1.1.1.145, 5.3.3.1]
108164666: sepiapterin reductase [K00072; EC 1.1.1.153]
Sptr (108164671): sepiapterin reductase [K00072; EC 1.1.1.153]
Dhpr (108152032): dihydropteridine reductase [K00357; EC 1.5.1.34]
ple (108153568): tyrosine 3-monooxygenase isoform X1 [K00501; EC 1.14.16.2]
Pi3K92E (108155590): phosphatidylinositol 4,5-bisphosphate 3-kinase catalytic subunit delta isoform [K00922; EC 2.7.1.153]
108154349: lipase 3 [K01052; EC 3.1.1.13]
108156331: lipase 3-like [K01052; EC 3.1.1.13]
108156332: lipase 3-like [K01052; EC 3.1.1.13]
108156333: lipase 3-like isoform X1 [K01052; EC 3.1.1.13]
108158937: lipase 3 [K01052; EC 3.1.1.13]
108160918: lipase 3 [K01052; EC 3.1.1.13]
108162635: lipase 1 [K01052; EC 3.1.1.13]
108164043: lipase 3-like isoform X1 [K01052; EC 3.1.1.13]
108164128: lipase 1-like [K01052; EC 3.1.1.13]
117188856: lipase 1-like [K01052; EC 3.1.1.13]
117188857: lipase 1-like [K01052; EC 3.1.1.13]
117192895: lipase 3-like [K01052; EC 3.1.1.13]
108159872: GTP cyclohydrolase 1 isoform X1 [K01495; EC 3.5.4.16]
117194053: GTP cyclohydrolase 1 isoform X1 [K01495; EC 3.5.4.16]
108163291: aromatic-L-amino-acid decarboxylase isoform X1 [K01593; EC 4.1.1.28, 4.1.1.105]
purple (108163197): 6-pyruvoyl tetrahydrobiopterin synthase [K01737; EC 4.2.3.12, 4.1.2.50]
Pi3K21B (108163765): phosphatidylinositol 3-kinase regulatory subunit gamma isoform X1 [K02649]
sgg (108156039): protein kinase shaggy isoform X7 [K03083; EC 2.7.11.26]
108156236: putative glycogen synthase kinase-3 homolog [K03083; EC 2.7.11.26]
Hsc70-1 (108151516): heat shock 70 kDa protein cognate 1 [K03283]
108154002: major heat shock 70 kDa protein Ba [K03283]
108154243: major heat shock 70 kDa protein Ba-like [K03283]
108154911: heat shock protein 68 [K03283]
Hsc70-4 (108156384): heat shock 70 kDa protein cognate 4 [K03283]
108157123: heat shock 70 kDa protein cognate 4-like [K03283]
Hsp68 (117187087): heat shock protein 68 [K03283]
117187120: major heat shock 70 kDa protein Ba-like [K03283]
117187121: major heat shock 70 kDa protein Ba-like [K03283]
Hsp83 (108150965): heat shock protein 83 [K04079]
Dop2R (108164954): dopamine D2-like receptor isoform X1 [K04145]
TkR99D (108157485): tachykinin-like peptides receptor 99D isoform X1 [K04224]
TkR86C (108157508): tachykinin-like peptides receptor 86C [K04224]
Lgr1 (108157437): lutropin-choriogonadotropic hormone receptor [K04249]
ETHR (108156084): growth hormone secretagogue receptor type 1 isoform X1 [K04284]
108158958: guanine nucleotide-binding protein subunit gamma-1 [K04347]
117194200: guanine nucleotide-binding protein subunit gamma-1 [K04347]
Dsor1 (108164991): dual specificity mitogen-activated protein kinase kinase dSOR1 [K04368; EC 2.7.12.2]
117191703: dual specificity mitogen-activated protein kinase kinase dSOR1-like [K04368; EC 2.7.12.2]
rl (117189168): mitogen-activated protein kinase ERK-A isoform X1 [K04371; EC 2.7.11.24]
crc (108163164): uncharacterized protein LOC108163164 isoform X1 [K04374]
hop (108161463): tyrosine-protein kinase hopscotch [K04447; EC 2.7.10.2]
108160413: LOW QUALITY PROTEIN: transcription factor AP-1 [K04448]
Akt (108156844): RAC serine/threonine-protein kinase [K04456; EC 2.7.11.1]
nej (108157105): histone acetyltransferase p300 isoform X1 [K04498; EC 2.3.1.48]
Med (108156482): mothers against decapentaplegic homolog 4 isoform X2 [K04501]
108158511: G protein alpha o subunit isoform X1 [K04534]
117193385: G protein alpha o subunit-like isoform X1 [K04534]
Gbeta13F (117186177): guanine nucleotide-binding protein subunit beta-1 [K04536]
117186178: guanine nucleotide-binding protein subunit beta-1-like [K04536]
Gbeta5 (108165027): guanine nucleotide-binding protein subunit beta-5 [K04539]
Ggamma30A (108163236): guanine nucleotide-binding protein subunit gamma-e [K04547]
108158227: LOW QUALITY PROTEIN: diuretic hormone receptor [K04578]
Dh44-R2 (108159235): diuretic hormone receptor isoform X1 [K04578]
Dh44-R1 (117185733): diuretic hormone receptor isoform X1 [K04578]
Galphai (108152293): G protein alpha i subunit [K04630]
Galphas (117187717): G protein alpha s subunit isoform X1 [K04632]
117190617: G protein alpha s subunit-like isoform X1 [K04632]
Galphaq (108159265): G protein alpha q subunit isoform X1 [K04634]
Smr (108165262): uncharacterized protein LOC108165262 [K04650]
108158968: activin receptor type-1 isoform X2 [K04675; EC 2.7.11.30]
117189839: activin receptor type-1-like isoform X1 [K04675; EC 2.7.11.30]
Ca-alpha1D (108161670): voltage-dependent calcium channel type D subunit alpha-1 isoform X2 [K04851]
Ca-alpha1T (108164678): voltage-dependent T-type calcium channel subunit alpha-1G isoform X4 [K04854]
slo (108156627): calcium-activated potassium channel slowpoke isoform X8 [K04936]
trp (108157470): transient receptor potential protein [K04967]
Trpgamma (108164170): transient receptor potential-gamma protein isoform X1 [K04967]
108155588: insulin-like receptor [K05087; EC 2.7.10.1]
108165339: gamma-aminobutyric acid receptor alpha-like [K05175]
117186823: gamma-aminobutyric acid receptor subunit alpha-6 [K05175]
Rdl (108152911): gamma-aminobutyric acid receptor subunit beta isoform X1 [K05181]
Lcch3 (117186766): gamma-aminobutyric acid receptor subunit beta-like [K05181]
GluRIB (108153565): glutamate receptor 1 [K05199]
GluRIA (108153711): glutamate receptor 1 [K05199]
Nmdar1 (108155503): glutamate [NMDA] receptor subunit 1 [K05208]
Nmdar2 (108153626): glutamate receptor ionotropic, NMDA 2B isoform X1 [K05210]
Ilp6 (108164895): probable insulin-like peptide 6 [K05459]
norpA (108152373): 1-phosphatidylinositol 4,5-bisphosphate phosphodiesterase isoform X2 [K05858; EC 3.1.4.11]
Plc21C (108162556): 1-phosphatidylinositol 4,5-bisphosphate phosphodiesterase classes I and II isoform X1 [K05858; EC 3.1.4.11]
CrebB (108160824): cyclic AMP response element-binding protein B isoform X1 [K05870]
HDAC1 (108152855): histone deacetylase HDAC1 isoform X1 [K06067; EC 3.5.1.98]
Hsl (108160005): hormone-sensitive lipase [K07188; EC 3.1.1.79]
SREBP (108151714): sterol regulatory element-binding protein 1 [K07197]
Tor (108162417): serine/threonine-protein kinase Tor [K07203; EC 2.7.11.1]
betaTub97EF (108154903): tubulin beta chain [K07375]
betaTub85D (108155784): tubulin beta-2 chain [K07375]
108160223: tubulin beta-1 chain [K07375]
108160444: tubulin beta-3 chain [K07375]
betaTub65B (108164779): probable tubulin beta chain CG32396 [K07375]
117187257: tubulin beta-2 chain [K07375]
117188092: tubulin beta-3 chain [K07375]
117192706: tubulin beta-1 chain-like [K07375]
rut (108161375): Ca(2+)/calmodulin-responsive adenylate cyclase isoform X1 [K08041; EC 4.6.1.1]
Adcy2 (108152507): adenylate cyclase type 2 isoform X1 [K08042; EC 4.6.1.1]
Ac3 (108163161): adenylate cyclase type 3 isoform X1 [K08043; EC 4.6.1.1]
Adcy8 (108152936): adenylyl cyclase 78C isoform X1 [K08048; EC 4.6.1.1]
Ac13E (108162824): adenylate cyclase type 9 isoform X1 [K08049; EC 4.6.1.1]
kar (108155653): monocarboxylate transporter 10 [K08187]
Hr38 (108164056): probable nuclear hormone receptor HR38 [K08558]
CrebA (108151035): cyclic AMP response element-binding protein A isoform X1 [K09048]
108156164: GATA-binding factor A isoform X1 [K09183]
scro (108157273): homeobox protein Nkx-2.1 isoform X1 [K09342]
Lim3 (108163525): LIM/homeobox protein Lhx3 isoform X1 [K09374]
117188967: LIM/homeobox protein Lhx4-like [K09374]
117186171: G1/S-specific cyclin-D2-like isoform X1 [K10151]
Stat92E (108155914): signal transducer and transcription activator isoform X1 [K11224]
108165032: estradiol 17-beta-dehydrogenase 8 [K13370; EC 1.1.1.62, 1.1.1.239]
Duox (108163035): dual oxidase [K13411; EC 1.6.3.1, 1.11.1.-]
put (108156479): activin receptor type-2B [K13596; EC 2.7.11.30]
ninaD (108163890): protein croquemort [K13885]
MED1 (108152370): mediator of RNA polymerase II transcription subunit 1 isoform X1 [K15144]
MED14 (108152235): mediator of RNA polymerase II transcription subunit 14 isoform X1 [K15156]
chico (108162201): insulin receptor substrate 1 isoform X1 [K16172]
108152640: insulin-like growth factor-binding protein complex acid labile subunit [K17256]
108152971: insulin-like growth factor-binding protein complex acid labile subunit [K17256]
grn (108156927): GATA-binding factor C isoform X1 [K17894]
Actbeta (108164504): inhibin beta chain [K22687]
Smox (108153411): mothers against decapentaplegic homolog 3 [K23605]
